Glycoside Hydrolase family GH148

CAZy family.
Mechanism: Retaining (inferred) e
Clan: GH-A
3D Structure Status: ( β / α ) 8 barrel (inferred)
Catalytic Nucleophile/Base: Glu (inferred)
Catalytic Proton Donor: Glu (inferred)
Note: The b-1,3-glucanase activity on b-1,3-1,4-glucans was shown by Angelov et al. (2017) Sci Rep. 7(1):17306 [PMID=29229913]

Activities (name, then the residues and bonds around the reacting bond, then the reactant):
EC 3.2.1.4: cellulose endo-b-1,4-glucosidase bDGlcp 1,4 bDGlcp 1,4 bDGlcp 1,4 bDGlcp H2O
EC 3.2.1.73: MLG endo-b-1,4-glucosidase bDGlcp 1,3/4 bDGlcp 1,4 bDGlcp 1,3/4 bDGlcp H2O
EC 3.2.1.-: MLG endo-b-1,3-glucosidase bDGlcp 1,3/4 bDGlcp 1,3 bDGlcp 1,3/4 bDGlcp H2O
Characterized enzymes:
endo-β-1,4-glucanase active on Konjac glucomannan (L483_17815), EC 3.2.1.4 - Pseudomonas putida H8234; GenBank AGN79260.1; UniProt R9V682
endo-β-1,4-glucanase active on Konjac glucomannan (TERTU_3477), EC 3.2.1.4 - Teredinibacter turnerae T7901; GenBank ACR13278.1; UniProt C5BRA3
β-1,3-glucanase (EngU), EC 3.2.1.73, 3.2.1.- - uncultured organism; GenBank SCW21022.1; UniProt A0A1K0ISS8